L-leucine biosynthesis in Paraburkholderia bryophila

Class: Amino-acid biosynthesis. Proteins placed by automatic annotation (unreviewed entries).

Sub-pathway: L-leucine from 3-methyl-2-oxobutanoate
Step 1 of 4: 2-isopropylmalate synthase (EC 2.3.3.13). Genes: leuA (GGD40_001448, A0A7Y9WJE3), leuA (GGD40_003925, A0A7Y9WP37)
  3-methyl-2-oxobutanoate + acetyl-CoA + H2O = (2S)-2-isopropylmalate + CoA + H(+) [RHEA:21524]
Step 2 of 4: 3-isopropylmalate dehydratase (EC 4.2.1.33). Genes: leuD (GGD40_005998, A0A7Y9W6U6), leuD (GGD40_003877, A0A7Y9WR55), GGD40_005383 (A0A7Y9WRN8), GGD40_005382 (A0A7Y9WRU1), leuC (GGD40_005996, A0A7Y9WSJ7), leuC (GGD40_003876, A0A7Z0B9F9)
  (2R,3S)-3-isopropylmalate = (2S)-2-isopropylmalate [RHEA:32287]
Step 3 of 4: 3-isopropylmalate dehydrogenase (EC 1.1.1.85). Genes: leuB (GGD40_005999, A0A7Y9WTV2), leuB (GGD40_004418, A0A7Z0B9Y7)
  (2R,3S)-3-isopropylmalate + NAD(+) = 4-methyl-2-oxopentanoate + CO2 + NADH [RHEA:32271]
Step 4 of 4: branched-chain-amino-acid transaminase (EC 2.6.1.42). Genes: ilvE (GGD40_003206, A0A7Y9WMQ6)
  L-leucine + 2-oxoglutarate = 4-methyl-2-oxopentanoate + L-glutamate [RHEA:18321]
  L-isoleucine + 2-oxoglutarate = (S)-3-methyl-2-oxopentanoate + L-glutamate [RHEA:24801]
  L-valine + 2-oxoglutarate = 3-methyl-2-oxobutanoate + L-glutamate [RHEA:24813]
